Amino acid metabolism > biosynthesis > shikimate family > phenylalanine and tyrosine
Tarenaya hassleriana, MapMan bin assignment (PLAZA 5.0)

Identifier: 4.1.5.2
Parent bin: Amino acid metabolism > biosynthesis > shikimate family
Child terms with annotated genes: Amino acid metabolism > biosynthesis > shikimate family > phenylalanine and tyrosine > chorismate mutase (4); Amino acid metabolism > biosynthesis > shikimate family > phenylalanine and tyrosine > prephenate aminotransferase (PPA-AT) (1); Amino acid metabolism > biosynthesis > shikimate family > phenylalanine and tyrosine > arogenate dehydrogenase (ADH) (5); Amino acid metabolism > biosynthesis > shikimate family > phenylalanine and tyrosine > arogenate dehydratase (ADT) (5)

Amino acid metabolism > biosynthesis > shikimate family > phenylalanine and tyrosine > chorismate mutase (4):
THA.LOC104805492, THA.LOC104822026, THA.LOC104823898, THA.LOC104824958

Amino acid metabolism > biosynthesis > shikimate family > phenylalanine and tyrosine > prephenate aminotransferase (PPA-AT) (1):
THA.LOC104824869

Amino acid metabolism > biosynthesis > shikimate family > phenylalanine and tyrosine > arogenate dehydrogenase (ADH) (5):
THA.LOC104808204 THA.LOC104812465 THA.LOC104826560 THA.LOC104824345 THA.LOC104815295

Amino acid metabolism > biosynthesis > shikimate family > phenylalanine and tyrosine > arogenate dehydratase (ADT) (5):
- THA.LOC104809501
- THA.LOC104815732
- THA.LOC104800556
- THA.LOC104815126
- THA.LOC104823528
